# Butanoate metabolism - Streptomyces spinosirectus
KEGG pathway sspn00650
Organism: Streptomyces spinosirectus (Prokaryotes > Bacteria > Actinomycetota > Streptomyces)
The steps and any description are KEGG's general ones. This genome's genes are matched to them by orthology.
Class: Metabolism > Carbohydrate metabolism

[GABA (gamma-Aminobutyrate) shunt (module M00027, complete in this genome)]
1. L-Glutamate => 4-Aminobutanoate. L-Glutamate <=> 4-Aminobutanoate + CO2 (R00261, EC 4.1.1.15). Catalysed by glutamate decarboxylase: LXH13_18980.
2. 4-Aminobutanoate <=> Succinate semialdehyde. 4-Aminobutanoate + 2-Oxoglutarate <=> Succinate semialdehyde + L-Glutamate (R01648, EC 2.6.1.19). Catalysed by 4-aminobutyrate aminotransferase: LXH13_34095, LXH13_31505; 4-aminobutyrate aminotransferase / (S)-3-amino-2-methylpropionate transaminase / 5-aminovalerate transaminase: gabT (LXH13_28720).
3. Succinate semialdehyde => Succinate. Succinate semialdehyde + NAD+ + H2O <=> Succinate + NADH + H+ (R00713, EC 1.2.1.16). Catalysed by succinate-semialdehyde dehydrogenase / glutarate-semialdehyde dehydrogenase: LXH13_17005, LXH13_34100, LXH13_01950, LXH13_05445. Alternatively: Succinate semialdehyde + NADP+ + H2O <=> Succinate + NADPH + H+ (R00714, EC 1.2.1.16, 1.2.1.79). Catalysed by succinate-semialdehyde dehydrogenase / glutarate-semialdehyde dehydrogenase: LXH13_17005, LXH13_34100, LXH13_01950, LXH13_05445.

[Ketone body biosynthesis, acetyl-CoA => acetoacetate/3-hydroxybutyrate/acetone (module M00088, partly present)]
1. Acetyl-CoA <=> Acetoacetyl-CoA. 2 Acetyl-CoA <=> CoA + Acetoacetyl-CoA (R00238, EC 2.3.1.9). Catalysed by acetyl-CoA C-acetyltransferase: LXH13_10630, LXH13_12625, LXH13_24290, LXH13_27285, LXH13_33200, LXH13_02955.
2. Acetoacetyl-CoA + Acetyl-CoA => (S)-3-Hydroxy-3-methylglutaryl-CoA. Reaction R01978. No gene is listed for this step.
3. (S)-3-Hydroxy-3-methylglutaryl-CoA => Acetoacetate + Acetyl-CoA. (S)-3-Hydroxy-3-methylglutaryl-CoA <=> Acetyl-CoA + Acetoacetate (R01360, EC 4.1.3.4). Catalysed by hydroxymethylglutaryl-CoA lyase: LXH13_15480, LXH13_34925.
4. Acetoacetate <=> (R)-3-Hydroxybutanoate. (R)-3-Hydroxybutanoate + NAD+ <=> Acetoacetate + NADH + H+ (R01361, EC 1.1.1.30). Catalysed by 3-hydroxybutyrate dehydrogenase: LXH13_03585.
5. From the product of step 3: Acetoacetate => Acetone. Reaction R01366. No gene is listed for this step.

[Further reactions]
* Acetoacetate <=> Acetoacetyl-CoA. Succinyl-CoA + Acetoacetate <=> Succinate + Acetoacetyl-CoA (R00410, EC 2.8.3.5). Catalysed by 3-oxoacid CoA-transferase subunit A: LXH13_33015, LXH13_00215; 3-oxoacid CoA-transferase subunit B: LXH13_33010, LXH13_00220.
* Acetoacetate => Acetoacetyl-CoA. ATP + Acetoacetate + CoA <=> AMP + Diphosphate + Acetoacetyl-CoA (R01357, EC 6.2.1.16). Catalysed by acetoacetyl-CoA synthetase: LXH13_06860.
* Propan-2-ol <=> Acetone. Propan-2-ol + NAD+ <=> Acetone + NADH + H+ (R10703, EC 1.1.1.-). Catalysed by NAD+-dependent secondary alcohol dehydrogenase Adh1: LXH13_39085.
* Succinate <=> Fumarate. Quinone + Succinate <=> Hydroquinone + Fumarate (R02164, EC 1.3.5.1). Catalysed by succinate dehydrogenase flavoprotein subunit: sdhA (LXH13_16590), LXH13_25860, LXH13_34575, LXH13_34985, LXH13_37990; succinate dehydrogenase iron-sulfur subunit: LXH13_16595, LXH13_25855, LXH13_34580; succinate dehydrogenase cytochrome b subunit: sdhC (LXH13_16580), LXH13_34570; succinate dehydrogenase membrane anchor subunit: LXH13_16585.
* Pyruvate => (S)-2-Acetolactate. (S)-2-Acetolactate + CO2 <=> 2 Pyruvate (R00226, EC 2.2.1.6). Catalysed by acetolactate synthase I/II/III large subunit: LXH13_15420, LXH13_27900, LXH13_01235; acetolactate synthase I/III small subunit: ilvN (LXH13_27905).
* Pyruvate => Acetyl-CoA. 2 Reduced ferredoxin + Acetyl-CoA + CO2 + 2 H+ <=> 2 Oxidized ferredoxin + Pyruvate + CoA (R01196, EC 1.2.7.11). Catalysed by 2-oxoglutarate/2-oxoacid ferredoxin oxidoreductase subunit alpha: LXH13_17700; 2-oxoglutarate/2-oxoacid ferredoxin oxidoreductase subunit beta: LXH13_17705.
* Crotonoyl-CoA <=> (S)-3-Hydroxybutanoyl-CoA. (S)-3-Hydroxybutanoyl-CoA <=> Crotonoyl-CoA + H2O (R03026, EC 4.2.1.17). Catalysed by enoyl-CoA hydratase: LXH13_27565; 3-hydroxyacyl-CoA dehydrogenase / enoyl-CoA hydratase / 3-hydroxybutyryl-CoA epimerase: LXH13_33205.
* (S)-3-Hydroxybutanoyl-CoA <=> Acetoacetyl-CoA. (S)-3-Hydroxybutanoyl-CoA + NAD+ <=> Acetoacetyl-CoA + NADH + H+ (R01975, EC 1.1.1.35). Catalysed by 3-hydroxyacyl-CoA dehydrogenase / enoyl-CoA hydratase / 3-hydroxybutyryl-CoA epimerase: LXH13_33205.
* (S)-3-Hydroxybutanoyl-CoA <=> Acetoacetyl-CoA. (S)-3-Hydroxybutanoyl-CoA + NADP+ <=> Acetoacetyl-CoA + NADPH + H+ (R01976, EC 1.1.1.157). Catalysed by 3-hydroxybutyryl-CoA dehydrogenase: LXH13_07940, LXH13_20345, LXH13_27215, LXH13_31710, LXH13_03470.
* (S)-3-Hydroxybutanoyl-CoA <=> (R)-3-Hydroxybutanoyl-CoA (R03276, EC 5.1.2.3). Catalysed by 3-hydroxyacyl-CoA dehydrogenase / enoyl-CoA hydratase / 3-hydroxybutyryl-CoA epimerase: LXH13_33205.
* Crotonoyl-CoA => Butanoyl-CoA. Butanoyl-CoA + NADP+ <=> Crotonoyl-CoA + NADPH + H+ (R09738, EC 1.3.1.86). Catalysed by crotonyl-CoA reductase: ccrA (LXH13_31700).
* Maleic acid <=> Fumarate (R01087, EC 5.2.1.1). Catalysed by maleate isomerase: LXH13_15700.
* Propane => Propan-2-ol. Propane + NADH + H+ + Oxygen <=> Propan-2-ol + NAD+ + H2O (R10702, EC 1.14.13.227). Catalysed by propane 2-monooxygenase large subunit: LXH13_39055; propane 2-monooxygenase small subunit: LXH13_39065; propane monooxygenase reductase component: LXH13_39060; propane monooxygenase coupling protein: LXH13_39070.

[Modules complete in this genome]
* GABA (gamma-Aminobutyrate) shunt (M00027)
